Organism: Homo sapiens

Predicted complexes listed under this subunit:
1. [this subunit], IQSEC2, APBA2 [hu.MAP3]

Subunit: EIF4B